Organism: Oceanicoccus sagamiensis NBRC 107125, genome GCF_002117105.1 (Gammaproteobacteria); 3 of 7 orthologous groups of one pathway present.

- Dut2, Dimeric dUTPase (COG4508; EC 3.6.1.23): BST96_RS16195 (WP_085759698.1, 207 aa)
- ThyA, Thymidylate synthase (COG0207; EC 2.1.1.45): BST96_RS05845 (WP_085757797.1, 279 aa)
- Tmk, Thymidylate kinase (COG0125; EC 2.7.4.9): BST96_RS16325 (WP_085759721.1, 213 aa)
Not found in this genome: NrdD (COG1328), Dcd (COG0717), Dut (COG0756), ThyX (COG1351)

Pathway or system: Thymidylate biosynthesis.
